# Fructose and mannose metabolism - Niastella koreensis
KEGG pathway nko00051
Organism: Niastella koreensis (Prokaryotes > Bacteria > Bacteroidota > Niastella)
Projected from a reference pathway through KEGG orthologs, so not all of it need apply to this organism.
Class: Metabolism > Carbohydrate metabolism

## GDP-Man biosynthesis, Fru-6P => GDP-Man (module M01000, complete in this genome)
(1) D-Fructose 6-phosphate <=> D-Mannose 6-phosphate. D-Mannose 6-phosphate <=> D-Fructose 6-phosphate (R00772, EC 5.3.1.8). Catalysed by mannose-6-phosphate isomerase: Niako_0419.
(2) D-Mannose 6-phosphate <=> D-Mannose 1-phosphate (R01818, EC 5.4.2.8). Catalysed by phosphomannomutase: Niako_4442.
(3) D-Mannose 1-phosphate => GDP-mannose. GTP + D-Mannose 1-phosphate <=> Diphosphate + GDP-mannose (R00885, EC 2.7.7.13). Catalysed by mannose-1-phosphate guanylyltransferase: Niako_0078, Niako_6410.

## GDP-L-Fuc biosynthesis, GDP-Man => GDP-L-Fuc (module M01016, complete in this genome)
(1) GDP-mannose => GDP-4-dehydro-6-deoxy-D-mannose. GDP-mannose <=> GDP-4-dehydro-6-deoxy-D-mannose + H2O (R00888, EC 4.2.1.47). Catalysed by GDPmannose 4,6-dehydratase: Niako_0082, Niako_6778, Niako_6783.
(2) GDP-4-dehydro-6-deoxy-D-mannose => GDP-L-fucose. GDP-L-fucose + NADP+ <=> GDP-4-dehydro-6-deoxy-D-mannose + NADPH + H+ (R05692, EC 1.1.1.271). Catalysed by GDP-L-fucose synthase: Niako_6784.

## Further reactions
  D-Fructose => D-Fructose 6-phosphate. ATP + D-Fructose <=> ADP + D-Fructose 6-phosphate (R00760, EC 2.7.1.4). Catalysed by fructokinase: Niako_6353.
  D-Fructose 6-phosphate => D-Fructose 1,6-bisphosphate. ATP + D-Fructose 6-phosphate <=> ADP + D-Fructose 1,6-bisphosphate (R00756, EC 2.7.1.11). Catalysed by 6-phosphofructokinase 1: Niako_0981; 6-phosphofructokinase 2: Niako_1866.
  D-Fructose 1,6-bisphosphate => D-Fructose 6-phosphate. D-Fructose 1,6-bisphosphate + H2O <=> D-Fructose 6-phosphate + Orthophosphate (R00762, EC 3.1.3.11). Catalysed by fructose-1,6-bisphosphatase I: Niako_2092.
  D-Fructose 1,6-bisphosphate <=> D-Glyceraldehyde 3-phosphate. D-Fructose 1,6-bisphosphate <=> Glycerone phosphate + D-Glyceraldehyde 3-phosphate (R01068, EC 4.1.2.13). Catalysed by fructose-bisphosphate aldolase, class II: Niako_4527; fructose-bisphosphate aldolase, class I: Niako_4529.
  D-Glyceraldehyde 3-phosphate <=> Glycerone phosphate (R01015, EC 5.3.1.1). Catalysed by triosephosphate isomerase (TIM): Niako_2168.
  D-Fructose 1-phosphate <=> Glycerone phosphate + D-Glyceraldehyde (R02568, EC 4.1.2.13). Catalysed by fructose-bisphosphate aldolase, class II: Niako_4527; fructose-bisphosphate aldolase, class I: Niako_4529.
  GDP-mannose => GDP-D-mannuronate. GDP-mannose + H2O + 2 NAD+ <=> GDP-D-mannuronate + 2 NADH + 2 H+ (R00880, EC 1.1.1.132). Catalysed by GDP-mannose 6-dehydrogenase: Niako_7100.
  (Alginate)n <=> Oligouronide with 4-deoxy-alpha-L-erythro-hex-4-enopyranuronosyl group (R03706, EC 4.2.2.3). Catalysed by poly(beta-D-mannuronate) lyase: Niako_3531, Niako_4993, Niako_5224.
  1,4-beta-D-Mannan => D-Mannose. 1,4-beta-D-Mannan + (n-1) H2O <=> n D-Mannose (R01332, EC 3.2.1.78). Catalysed by mannan endo-1,4-beta-mannosidase: Niako_4395.
  Fructan => D-Fructose. Fructan(n+1) + H2O <=> D-Fructose + Fructan(n) (R00879, EC 3.2.1.80). Catalysed by fructan beta-fructosidase: Niako_6350.
  L-Rhamnose <=> L-Rhamnulose (R02437, EC 5.3.1.14). Catalysed by L-rhamnose isomerase / sugar isomerase: Niako_3658.
  alpha-D-Glucose <=> D-Fructose (R00878, EC 5.3.1.5). Catalysed by xylose isomerase: Niako_0966.
  D-Allose 6-phosphate <=> D-Allulose 6-phosphate (R09030, EC 5.3.1.6). Catalysed by ribose 5-phosphate isomerase B: Niako_6579.
  L-Fucono-1,5-lactone => L-Fuconate. L-Fucono-1,5-lactone + H2O <=> L-Fuconate (R10689, EC 3.1.1.120). Catalysed by L-fucono-1,5-lactonase: Niako_3628, Niako_6702.
  L-Fuconate => 2-Dehydro-3-deoxy-L-fuconate. L-Fuconate <=> 2-Dehydro-3-deoxy-L-fuconate + H2O (R03688, EC 4.2.1.68). Catalysed by L-fuconate dehydratase: Niako_3764.
  beta-L-Fucopyranose => L-Fucono-1,5-lactone. beta-L-Fucopyranose + NADP+ <=> L-Fucono-1,5-lactone + NADPH + H+ (R13105, EC 1.1.1.435). Catalysed by L-fucose dehydrogenase: Niako_6701.
  D-Mannitol 1-phosphate <=> Mannitol. D-Mannitol 1-phosphate + H2O <=> Mannitol + Orthophosphate (R02167, EC 3.1.3.22). Catalysed by mannitol-1-/sugar-/sorbitol-6-/2-deoxyglucose-6-phosphatase: Niako_4658.

## Other genes on the map
  Niako_6703: protein of unknown function DUF718 [K29028; EC 5.1.3.29]

## Compounds on the reference map, across all species
D-Fructose 6-phosphate; D-Fructose; GDP-mannose; Glycerone phosphate; D-Glyceraldehyde 3-phosphate; D-Mannose; (S)-Lactate; L-Sorbose; alpha-D-Glucose; D-Mannose 6-phosphate; GDP-L-fucose; D-Fructose 1,6-bisphosphate; Mannitol; (S)-Lactaldehyde; Mannan; L-Rhamnose; D-Glyceraldehyde; D-Mannose 1-phosphate; D-Mannitol 1-phosphate; beta-D-Fructose 2,6-bisphosphate; D-Sorbitol; L-Rhamnulose; GDP-D-mannuronate; L-Fucose; D-Fructose 1-phosphate; Sorbitol 6-phosphate; L-Fuculose 1-phosphate; L-Rhamnulose 1-phosphate; GDP-4-dehydro-6-deoxy-D-mannose; Fructan; D-Allose; L-Fuconate; L-Fuculose; (Alginate)n; L-Rhamnonate; L-Rhamnofuranose; 1,4-beta-D-Mannan; Sorbose 1-phosphate; D-Allose 6-phosphate; GDP-6-deoxy-D-talose; L-Fucose 1-phosphate; L-Rhamnono-1,4-lactone; GDP-6-deoxy-D-mannose; beta-D-Fructose 2-phosphate; 2-Dehydro-3-deoxy-L-fuconate; 2-Dehydro-3-deoxy-L-rhamnonate; (beta-D-Mannuronate)n; Oligouronide with 4-deoxy-alpha-L-erythro-hex-4-enopyranuronosyl group; ADP-mannose; 2-(alpha-D-Mannosyl)-3-phosphoglycerate; 2-O-(alpha-D-Mannosyl)-D-glycerate; L-Fucono-1,5-lactone; D-Allulose 6-phosphate; 2,4-Diketo-3-deoxy-L-fuconate; beta-L-Fucopyranose

## Modules complete in this genome
  GDP-L-Fuc biosynthesis, GDP-Man => GDP-L-Fuc (M01016)
  GDP-Man biosynthesis, Fru-6P => GDP-Man (M01000)

## Related pathways
  Glycolysis / Gluconeogenesis; Galactose metabolism; Ascorbate and aldarate metabolism; Amino sugar and nucleotide sugar metabolism; Pyruvate metabolism
